Organism: Bordetella flabilis. Proteins placed by automatic annotation (unreviewed entries).

Member: dTDP-4-dehydrorhamnose 3,5-epimerase (EC 5.1.3.13). Genes: BAU07_24890 (A0A193GIL9)
  dTDP-4-dehydro-6-deoxy-alpha-D-glucose = dTDP-4-dehydro-beta-L-rhamnose [RHEA:16969]
Member: dTDP-4-dehydrorhamnose reductase (EC 1.1.1.133). Genes: BAU07_24900 (A0A193GKY4)
  dTDP-beta-L-rhamnose + NADP(+) = dTDP-4-dehydro-beta-L-rhamnose + NADPH + H(+) [RHEA:21796]

Pathway: dTDP-L-rhamnose biosynthesis (carbohydrate biosynthesis) in Bordetella flabilis.
